Organism: Candidatus Pseudothioglobus singularis PS1, genome GCF_001281385.1 (Gammaproteobacteria); 2 of 10 orthologous groups of one pathway present.

- AceF, Pyruvate/2-oxoglutarate dehydrogenase complex, dihydrolipoamide acyltransferase (E2) component (COG0508; EC 2.3.1.12): W908_RS05650 (WP_053820301.1, 374 aa), W908_RS07410 (WP_082345030.1, 514 aa)
- AceE, Pyruvate dehydrogenase complex, dehydrogenase (E1) component (COG2609; EC 1.2.4.1): W908_RS03695 (WP_053819982.1, 883 aa)
Not found in this genome: AcoB (COG0022), PorA (COG0674), PorB (COG1013), PorG (COG1014), AcoA (COG1071), PorD (COG1144), PflD (COG1882), PDC1 (COG3961)

Pathway or system: Pyruvate oxidation.
